Organism: Chlamydomonas reinhardtii
Source: MapMan bin assignment (MapMan 3, JGI v5.5)

Cell wall (3):
CHLRE_12g488050v5, CHLRE_12g501850v5, CHLRE_12g501900v5

Subgroup 2 (2):
CHLRE_12g488000v5, CHLRE_12g507051v5

MapMan bin: minor CHO metabolism > others;major CHO metabolism > degradation > sucrose > invertases
Parent bin: minor CHO metabolism > others;major CHO metabolism > degradation > sucrose
Child terms with annotated genes: minor CHO metabolism > others;major CHO metabolism > degradation > sucrose > invertases > cell wall (3); minor CHO metabolism > others;major CHO metabolism > degradation > sucrose > invertases > vacuolar;major CHO metabolism (2)
